2663847.3 (emmamglass/ProbioticsAndWomensHealth), a genome-scale metabolic model of Arsenicicoccus cauae: subsystems with one or two reactions
The model file names no subsystems; reactions are grouped by the subsystem or pathway that their identifiers have in BiGG, VMH, KEGG or MetaCyc, so a group may be only a fragment of its pathway.
Gene identifiers with a prefix, such as ars:ADJ73_15465, appear to be sequence matches in KEGG and can belong to other species.

Aminoacyl-tRNA biosynthesis
- L-Glutamine + Glu-tRNA(Gln) + H2O + ATP ⇌ L-Glutamate + Gln-tRNA(Gln) + ADP + Phosphate + H+ in the cytosol. Glu-Trna(Gln):L-Glutamine Amido-Ligase(Adp-Forming) (EC 6.3.5.7), encoded by ars:ADJ73_15465 or ars:ADJ73_15460 or ars:ADJ73_15470.
- Asn-tRNA(Asn) + ADP + Phosphate + L-Glutamate + 2 H+ ⇌ Asp-tRNA(Asn) + H2O + ATP + L-Glutamine in the cytosol. Asp-tRNA(Asn):L-glutamine amido-ligase (ADP-forming) (EC 6.3.5.6), encoded by ars:ADJ73_15465 or ars:ADJ73_15460 or ars:ADJ73_15470.

Phenylpropanoid biosynthesis
- beta-D-Glucosyl-2-coumarinate + H2O ⇌ beta-D-Glucose + 2-Coumarinate in the cytosol. Beta-D-Glucosyl-2-Coumarinate Glucohydrolase (EC 3.2.1.21), encoded by ars:ADJ73_10560 or noa:BKM31_32915 or lxy:O159_27230 or now:GBF35_11770.
- 5-Hydroxyferuloyl-CoA + S-Adenosyl-L-methionine ⇌ Sinapoyl-CoA + S-Adenosyl-homocysteine + H+ in the cytosol. S-Adenosyl-L-Methionine:Caffeoyl-Coa 3-O-Methyltransferase (EC 2.1.1.104), encoded by mhd:Marky_1547.

molybdenum cofactor biosynthesis
- Molybdopterin + ATP ⇌ 5'-O-{[({[(5aR,8R,9aR)-2-amino-4-oxo-6-sulfanyl-7-sulfido-3,5,5a,8,9a,10-hexahydro-4H-pyrano[3,2-g]pteridin-8-yl]methoxy}phosphinato)oxy]phosphinato}adenosine + PPi in the cytosol. ATP:molybdopterin adenylyltransferase (EC 2.7.7.75), encoded by pbf:CFX0092_A2808 or rpne:NCTC8284_03738.
- Molybdate + 5'-O-{[({[(5aR,8R,9aR)-2-amino-4-oxo-6-sulfanyl-7-sulfido-3,5,5a,8,9a,10-hexahydro-4H-pyrano[3,2-g]pteridin-8-yl]methoxy}phosphinato)oxy]phosphinato}adenosine + H+ ⇌ Mo-molybdopterin + H2O + AMP in the cytosol. Adenylyl-Molybdopterin:Molybdate Molybdate Transferase (Amp-Forming) (EC 2.10.1.1), encoded by ars:ADJ73_00755 or rrz:CS378_06530 or iva:Isova_2221 or aai:AARI_04680 or lxl:KDY119_02433.

Synthesis and degradation of ketone bodies
- HMG-CoA → Acetyl-CoA + Acetoacetate in the cytosol. Hydroxymethylglutaryl Coenzyme A Lyase (EC 4.1.3.4), encoded by ars:ADJ73_00910.
- Acetoacetate + Succinyl-CoA ⇌ Succinate + Acetoacetyl-CoA in the cytosol. Succinyl-Coa:Acetoacetate Coa-Transferase (EC 2.8.3.5), encoded by ars:ADJ73_09735 or ars:ADJ73_09740.

pyruvate fermentation to acetate and lactate I
- CoA + NAD + Pyruvate ⇌ NADH + CO2 + Acetyl-CoA in the cytosol. Pyruvate Dehydrogenase (EC 1.2.1.-, 1.2.1.M10, 1.2.4.1), encoded by ars:ADJ73_14090 or ars:ADJ73_08260 or ars:ADJ73_03270 or ars:ADJ73_03275 or ars:ADJ73_08270 or ars:ADJ73_03280 or cthm:CFE_2278 or ars:ADJ73_09890 or hlc:CHINAEXTREME05950 or ars:ADJ73_08265.

lactose degradation II
- 3-Ketolactose + H2O ⇌ 3-Keto-beta-D-galactose + beta-D-Glucose in the cytosol. 3-Ketolactose Hydrolase (EC 3.2.1.23), encoded by ttj:TTHB032.

Ascorbate and aldarate metabolism
- Glucurone + 2 H2O + NAD ⇌ D-Glucarate + NADH + 3 H+ in the cytosol. D-Glucuronolactone:NAD+ oxidoreductase (EC 1.2.1.3), encoded by sld:T261_0279 or ara:Arad_12216.
- L-Ascorbate 6-phosphate + H2O ⇌ 3-keto-L-gulonate-6-phosphate in the cytosol. L-ascorbate 6-phosphate lactonase (EC 3.1.1.-), encoded by paeq:R50912_23395 or pbor:BSF38_01738.

Ethylbenzene degradation
- Benzoyl acetyl-CoA + CoA ⇌ Benzoyl-CoA + Acetyl-CoA in the cytosol. R05506 (EC 2.3.1.-, 2.3.1.16), encoded by acry:AC20117_01625 or jli:EXU32_11230 or hdi:HDIA_0301.

acetyl-CoA fermentation to butanoate II
- 3-Hydroxybutanoyl-CoA + NADP ⇌ NADPH + H+ + Acetoacetyl-CoA in the cytosol. (S)-3-Hydroxybutanoyl-CoA:NADP+ oxidoreductase (EC 1.1.1.157, 1.1.1.36), encoded by ars:ADJ73_03420 or ars:ADJ73_15680.

Taurine and hypotaurine metabolism
- Taurine + (5-L-Glutamyl)-peptide ⇌ 5-Glutamyl-taurine + Peptide in the cytosol. (5-L-Glutamyl)-Peptide:Taurine 5-Glutamyltransferase (EC 2.3.2.2), encoded by ars:ADJ73_14545 or hpaz:K756_11830.
- O2 + 2-Oxoglutarate + Taurine → Aminoacetaldehyde + CO2 + Succinate + Sulfite in the cytosol. Taurine, 2-oxoglutarate:O2 oxidoreductase (sulfite-forming) (EC 1.14.11.17), encoded by mich:FJK98_14510.

methanol oxidation to carbon dioxide
- (1S,2R,3R,4S,5S,6R)-2,3,4,5,6-pentahydroxycyclohexyl 2-{[N-acetyl-S-(hydroxymethyl)-L-cysteinyl]amino}-2-deoxy-alpha-D-glucopyranoside + NAD ⇌ S-Formylmycothiol + NADH + H+ in the cytosol. S-(Hydroxymethyl)Mycothiol:Nad+ Oxidoreductase (EC 1.1.1.306), encoded by ars:ADJ73_03470 or bfa:Bfae_21860.

Caprolactam degradation
- 2-Oxepanone + H2O → 6-Hydroxyhexanoate + H+ in the cytosol. epsilon-Caprolactone lactonohydrolase (EC 3.1.1.-, 3.1.1.17), encoded by lmoi:VV02_16325 or paut:Pdca_38290 or slx:SLAV_32710 or lmoi:VV02_08280.

N-Glycan biosynthesis
- GDP-mannose + Dolichyl phosphate + H+ ⇌ Dolichyl phosphate D-mannose + GDP in the cytosol. GDPmannose:dolichyl-phosphate O-beta-D-mannosyltransferase (EC 2.4.1.83), encoded by hals:D7D81_14135 or now:GBF35_17605 or nph:NP_4658A or ges:VT84_36270 or ars:ADJ73_12490.

base-degraded thiamine salvage
- NH3 + Toxopyrimidine → (4-amino-2-methylpyrimidin-5-yl)methanaminium + H2O + H+ in the cytosol. 4-amino-5-aminomethyl-2-methylpyrimidine aminohydrolase (EC 3.5.99.2), encoded by ars:ADJ73_01850.

Butirosin and neomycin biosynthesis
- NADPH + FMN + H+ ⇌ NADP + FMNH2 in the cytosol. FMN reductase (EC 1.5.1.-, 1.5.1.29, 1.5.1.38), encoded by ars:ADJ73_14235 or erz:ER308_20105.
- NAD + FMNH2 ⇌ NADH + FMN + H+ in the cytosol. FMNH2:NAD+ oxidoreductase (EC 1.5.1.-, 1.5.1.29, 1.5.1.39), encoded by erz:ER308_20105.

Carbon fixation pathways in prokaryotes
- NADP + Propionyl-CoA ⇌ Acrylyl-CoA + NADPH + H+ in the cytosol. Propanoyl-Coa:Nadp+ 2-Oxidoreductase, Nucleus (EC 1.3.1.-, 1.3.1.84), encoded by goy:GLS_c14560.

beta-alanine biosynthesis II
- ATP + CoA + Propionate → PPi + AMP + H+ + Propionyl-CoA in the cytosol. Propionate--Coa Ligase (EC 6.2.1.1, 6.2.1.17), encoded by ars:ADJ73_15180 or ars:ADJ73_14810 or msv:Mesil_1587.

Penicillin and cephalosporin biosynthesis
- Penam + H2O ⇌ Carboxylic acid + 6-Aminopenicillanate in the cytosol. Penicillin amidohydrolase (EC 3.5.1.11), encoded by ars:ADJ73_00770.

enterobacterial common antigen biosynthesis
- UDP-N-acetylglucosamine + Undecaprenylphosphate ⇌ Undecaprenyl diphospho N-acetyl-glucosamine + UMP in the cytosol. Udp-N-Acetyl-D-Glucosamine:Undecaprenyl-Phosphate N-Acetyl-D-Glucosamine Phosphotransferase (EC 2.7.8.33), encoded by ars:ADJ73_15800 or sro:Sros_6053 or gur:Gura_3046.

Primary bile acid biosynthesis
- (25R)-3alpha,7alpha-Dihydroxy-5beta-cholestanoyl-CoA ⇌ (25S)-3alpha,7alpha-Dihydroxy-5beta-cholestanoyl-CoA in the cytosol. 3alpha,7alpha-dihydroxy-5beta-cholestanoyl-CoA 25-epimerase (EC 5.1.99.4), encoded by psuu:Psuf_000870 or rxy:Rxyl_2357.
- (25R)-3alpha,7alpha,12alpha-Trihydroxy-5beta-cholestan-26-oyl-CoA ⇌ (25S)-3alpha,7alpha,12alpha-Trihydroxy-5beta-cholestan-26-oyl-CoA in the cytosol. 3alpha,7alpha,12alpha-trihydroxy-5beta-cholestan-26-oyl-CoA25-epimerase (EC 5.1.99.4), encoded by psuu:Psuf_000870 or rxy:Rxyl_2357.

cyanate degradation
- H+ + H2CO3 ⇌ H2O + CO2 in the cytosol. Carbonic acid hydro-lyase (EC 4.2.1.1), encoded by ars:ADJ73_08300 or azi:AzCIB_0428.

Naphthalene degradation
- (2-Naphthyl)methanol + NAD ⇌ 2-Naphthaldehyde + NADH + H+ in the cytosol. Alcohol:Nad+ Oxidoreductase (EC 1.1.1.1), encoded by rpa:RPA2018 or hma:pNG7103 or nfa:NFA_12770.
- 1-Naphthalenemethanol + NAD ⇌ 1-Naphthaldehyde + NADH + H+ in the cytosol. 1-Hydroxymethylnaphthalene:Nad+ Oxidoreductase (EC 1.1.1.1), encoded by rpa:RPA2018 or hma:pNG7103 or nfa:NFA_12770.

unsaturated, even numbered fatty acid beta-oxidation
- 3-Hydroxybutanoyl-CoA ⇌ H2O + Crotonyl-CoA in the cytosol. Atech2 (EC 4.2.1.119, 4.2.1.17, 4.2.1.55), encoded by ars:ADJ73_09305 or ars:ADJ73_08855 or dex:HWD60_13890.

Biosynthesis of ansamycins
- Aminofructose 6-phosphate + ribose-5-phosphate ⇌ Iminoerythrose 4-phosphate + Sedoheptulose7-phosphate in the cytosol. 1-deoxy-1-imino-D-erythrose 4-phosphate synthase (EC 2.2.1.1), encoded by apv:Apar_0129.

Carbon fixation in photosynthetic organisms
- D-fructose-6-phosphate + Glyceraldehyde3-phosphate ⇌ D-Erythrose4-phosphate + D-Xylulose5-phosphate in the cytosol. Transketolase, Putative (EC 2.2.1.1), encoded by apv:Apar_0129.
- 6-O-phosphonato-beta-D-fructofuranose + Phosphate → Acetylphosphate + H2O + D-Erythrose4-phosphate in the cytosol. D-fructose-6-phosphate D-erythrose-4-phosphate-lyase (adding phosphate, acetyl-phosphate-forming) (EC 4.1.2.22), encoded by ars:ADJ73_10865.

sulfide oxidation III (persulfide dioxygenase)
- S-Sulfanylglutathione + H2O + O2 → GSH + H+ + Sulfite in the cytosol. S-sulfanylglutathione:oxygen oxidoreductase (EC 1.13.11.18), encoded by ccro:CMC5_030630 or bve:AK36_3116.

C5-Branched dibasic acid metabolism
- L-Citramalyl-CoA ⇌ Pyruvate + Acetyl-CoA in the cytosol. (3S)-Citramalyl-Coa Pyruvate-Lyase (Acetyl-Coa-Forming) (EC 4.1.3.24, 4.1.3.25), encoded by bho:D560_1018 or ars:ADJ73_02415.
- Itaconate + ATP + CoA ⇌ Itaconyl-CoA + ADP + Phosphate in the cytosol. Itaconate--CoA ligase (ADP-forming) (EC 6.2.1.5), encoded by ars:ADJ73_16420 or ars:ADJ73_16415.

glycerol degradation V
- Glycerone + Phosphoenolpyruvate → Pyruvate + Glycerone-phosphate in the cytosol. Phosphoenolpyruvate:glycerone phosphotransferase (EC 2.7.1.121), encoded by aey:CDG81_05300 or ara:Arad_7536.

superpathway of cytosolic glycolysis (plants), pyruvate dehydrogenase and TCA cycle
- NAD + CoA + 2-Oxoglutarate ⇌ NADH + CO2 + Succinyl-CoA in the cytosol. 2-Oxoglutarate dehydrogenase complex (EC 1.2.1.M9, 1.2.4.2, 1.8.1.4), encoded by cthm:CFE_2278 or ars:ADJ73_09890 or hlc:CHINAEXTREME05950.

superpathway of seleno-compound metabolism
- O-Acetyl-L-serine + Selenide ⇌ Acetate + Selenocysteine in the cytosol. O3-Acetyl-L-serine acetate-lyase (adding hydrogen sulfide) (EC 2.5.1.47), encoded by ars:ADJ73_01100 or pfla:Pflav_073950.

Biosynthesis of type II polyketide backbone
- 3,5,7,9,11,13,15-Heptaoxo-hexadecanoyl-[acp] ⇌ 7,9,12-Octaketide intermediate 1 in the cytosol. R09259, encoded by sco:SCO1272.

flaviolin dimer and mompain biosynthesis
- 2 Flaviolin + NADPH + O2 + H+ → 3,8'-Biflaviolin + 2 H2O + NADP in the cytosol. flaviolin,NADPH:oxygen oxidoreductase (EC 1.14.21.7), encoded by sdv:BN159_1508.
- 2 Flaviolin + NADPH + O2 + H+ → 3,3'-Biflaviolin + 2 H2O + NADP in the cytosol. flaviolin,NADPH:oxygen oxidoreductase (EC 1.14.21.7), encoded by sdv:BN159_1508.

Ether lipid metabolism
- Plasmenylethanolamine + H2O ⇌ 1-Alkenyl-2-acylglycerol + H+ + Phosphoethanolamine in the cytosol. Plasmenylethanolamine ethanolamine phosphohydrolase (EC 3.1.4.3), encoded by ars:ADJ73_08530.

Biosynthesis of type II polyketide products
- Plicamycin → 4'-keto-mithramycin + 2 H+ in the cytosol. R09354, encoded by ag:CAK50787.

Phosphonate and phosphinate metabolism
- N-Adpt + H2O + 3 ATP + 2 L-Alanine ⇌ N-Acetyldemethylphosphinothricin tripeptide + 3 PPi + 3 AMP + 6 H+ in the cytosol. N-acetyldemethylphosphinothricin:L-alanine:L-alanine ligase(AMP-forming), encoded by ag:CAJ14039.

superpathway of aromatic compound degradation via 3-oxoadipate
- Kynurenine + H2O → L-Alanine + H+ + Anthranilate in the cytosol. L-kynurenine hydrolase (EC 3.7.1.3), no gene assigned.

NAD de novo biosynthesis II (from tryptophan)
- O2 + L-Tryptophan → N-formyl-L-kynurenine in the cytosol. Indoleamine 2,3-Dioxygenase (EC 1.13.11.11, 1.13.11.52), no gene assigned.
- N-formyl-L-kynurenine + H2O ⇌ Formate + H+ + Kynurenine in the cytosol. Formylkynureninase (EC 3.5.1.9), no gene assigned.

Bisphenol degradation
- 4-Hydroxyphenylacetate + H2O ⇌ Acetate + Quinol in the cytosol. 4-Hydroxyphenylacetate Hydrolase (EC 3.1.1.-, 3.1.1.2), no gene assigned.

mevalonate pathway II (archaea)
- H+ + 5-phosphomevalonate → H2O + CO2 + Isopentenyl phosphate in the cytosol. phosphomevalonate decarboxylase, no gene assigned.

L-methionine biosynthesis IV (archaea)
- 2 Reduced-ferredoxins + 3 H+ + H2S + L-Aspartate4-semialdehyde ⇌ 2 Oxidized-ferredoxins + H2O + Homocysteine in the cytosol. rxn41427_c (EC 2.8.1.m), no gene assigned.

poly(ribitol phosphate) wall teichoic acid biosynthesis I (B. subtilis)
- Undecaprenyl diphospho N-acetyl-glucosamine + UDP-N-acetyl-D-mannosamine ⇌ N-Acetyl-beta-D-mannosaminyl-1,4-N-acetyl-D- glucosaminyldiphosphoundecaprenol + UDP in the cytosol. Udp-N-Acetyl-D-Mannosamine:N-Acetyl-Beta-D-Glucosaminyldiphosphoundecaprenol Beta-1,4-N-Acetylmannosaminyltransferase (EC 2.4.1.187), no gene assigned.

capsaicin biosynthesis
- Isobutyryl-CoA + 9 NADPH + 8 H+ + 2 Malonyl-acyl-carrierprotein- ⇌ (E)-8-methyl-6-nonenoate + 5 H2O + 9 NADP + CoA + 2 ACP in the cytosol. rxn41088_c, no gene assigned.
- 3 H2O + H+ + Isobutyryl-CoA + 2 Malonyl-acyl-carrierprotein- ⇌ 4 O2 + CoA + 2 ACP + (E)-8-methyl-6-nonenoate in the cytosol. RXN-8926, no gene assigned.

iron reduction and absorption
- 2 Fe2+ [extracellular] ⇌ 2 Fe2+ [cytosol]. RXN-9458.ce, no gene assigned.

indole-3-acetate degradation
- NADH-P-OR-NOP + O2 + 3 H+ + Anthranilate ⇌ NAD(P)+ + CO2 + NH3 + Catechol in the cytosol. Anthranilate Hydroxylase (EC 1.14.12.1), no gene assigned.

L-lysine biosynthesis I
- Pyruvate + L-Aspartate4-semialdehyde → Dihydrodipicolinate + 2 H2O + H+ in the cytosol. L-Aspartate-4-Semialdehyde Hydro-Lyase (Adding Pyruvate And Cyclizing) (EC 4.2.1.52), no gene assigned.

4-aminophenol degradation
- p-Aminophenol + H2O + H+ ⇌ NH3 + Quinol in the cytosol. benzene-1,4-diol synthase (EC 3.5.4.-), no gene assigned.

nitrate reduction I (denitrification)
- Nitrite [extracellular] + Nitrate [extracellular] ⇌ Nitrite [cytosol] + Nitrate [cytosol]. Trans-Rxn0-239.Cp, no gene assigned.

Monoterpenoid biosynthesis
- H2O + Geranyldiphosphate ⇌ Fenchyl alcohol + PPi + H+ in the cytosol. Geranyl-Diphosphate Diphosphate-Lyase [Cyclizing, (-)-Endo-Fenchol-Forming] (EC 4.2.3.10), no gene assigned.

L-leucine degradation I
- NAD + CoA + 4MOP ⇌ NADH + CO2 + Isovaleryl-CoA in the cytosol. 2Keto-4Methyl-Pentanoate-Dehydrog-Rxn.M (EC 1.2.1.25), no gene assigned.

superpathway of phospholipid biosynthesis I (bacteria)
- Glycerol-3-phosphate + strcoa ⇌ CoA + 1-octadecanoyl-sn-glycerol 3-phosphate in the cytosol. Acyl-Coa:Sn-Glycerol-3-Phosphate 1-O-Acyltransferase (EC 2.3.1.15), no gene assigned.

assimilatory sulfate reduction II
- 3 H2O + H2S + 6 Oxidized-ferredoxins ⇌ 6 H+ + Sulfite + 6 Reduced-ferredoxins in the cytosol. SULFITE-REDUCTASE-FERREDOXIN-RXN (EC 1.8.7.1), no gene assigned.

nitrite-dependent anaerobic methane oxidation
- 2 NO ⇌ N2 + O2 in the cytosol. R09996, no gene assigned.